Organism: Tieghemostelium lacteum. Proteins placed by automatic annotation (unreviewed entries).

Other members. Genes: DLAC_02858 (A0A152A3Y7)

Pathway: GDP-L-fucose biosynthesis via de novo pathway (nucleotide-sugar biosynthesis) in Tieghemostelium lacteum.
